One subsystem of EMBL GEMs Mycobacterium parafortuitum CCUG 20999, a genome-scale metabolic model of Mycobacterium parafortuitum CCUG 20999: 4 reactions and 4 genes.
The model file names no subsystems; reactions are grouped by the subsystem or pathway that their identifiers have in BiGG, VMH, KEGG or MetaCyc, so a group may be only a fragment of its pathway.

1. 2-oxoglutarate synthase (rev), EC 1.2.7.3
   2-Oxoglutarate + Coenzyme A + H+ + Oxidized ferredoxin => CO2 + Succinyl-CoA + Reduced ferredoxin  (cytosol)

2. Pyruvate carboxylase, EC 6.4.1.1
   ATP + Bicarbonate + Pyruvate => ADP + H+ + Oxaloacetate + Phosphate  (cytosol)
   Genes: WP_083141555.1 or WP_083146296.1

3. Pyruvate dehydrogenase (dihydrolipoamide dehydrogenase) reversible, EC 1.8.1.4
   Nicotinamide adenine dinucleotide + Dihydrolipoamide => H+ + Nicotinamide adenine dinucleotide - reduced + Lipoamide  (cytosol)
   Genes: WP_083142103.1 or WP_083142170.1

4. Oxoglutarate dehydrogenase (lipoamide), EC 1.2.4.2
   2-Oxoglutarate + H+ + Lipoamide <=> CO2 + S Succinyldihydrolipoamide  (cytosol)

Subsystem: TCA cycle